Biotin biosynthesis in Bradyrhizobium erythrophlei

Class: Cofactor biosynthesis. Proteins placed by automatic annotation (unreviewed entries).

Sub-pathway: 7,8-diaminononanoate from 8-amino-7-oxononanoate (SAM route)
Step 1 of 1: adenosylmethionine--8-amino-7-oxononanoate transaminase (EC 2.6.1.62). Genes: bioA (SAMN05444170_0199, A0A1M7STV9)
  (8S)-8-amino-7-oxononanoate + S-adenosyl-L-methionine = S-adenosyl-4-methylsulfanyl-2-oxobutanoate + (7R,8S)-7,8-diammoniononanoate [RHEA:16861]

Sub-pathway: biotin from 7,8-diaminononanoate
Step 1 of 2: dethiobiotin synthase (EC 6.3.3.3). Genes: bioD (SAMN05444170_0200, A0A1M7STT1)
  (7R,8S)-7,8-diammoniononanoate + CO2 + ATP = (4R,5S)-dethiobiotin + ADP + phosphate + 3 H(+) [RHEA:15805]
  (7R,8S)-8-amino-7-(carboxyamino)nonanoate + ATP = (4R,5S)-dethiobiotin + ADP + phosphate + H(+) [RHEA:63684]
Step 2 of 2: biotin synthase (EC 2.8.1.6). Genes: bioB (SAMN05444170_0202, A0A1M7STS2)
  (4R,5S)-dethiobiotin + (sulfur carrier)-SH + 2 reduced [2Fe-2S]-[ferredoxin] + 2 S-adenosyl-L-methionine = (sulfur carrier)-H + biotin + 2 5'-deoxyadenosine + 2 L-methionine + 2 oxidized [2Fe-2S]-[ferredoxin] [RHEA:22060]
